Organism: Drosophila mauritiana. Proteins placed by automatic annotation (unreviewed entries).

Sub-pathway: UDP-alpha-D-glucuronate from UDP-alpha-D-glucose
Step 1 of 1: UDP-glucose 6-dehydrogenase (EC 1.1.1.22). Genes: LOC117141315 (A0A6P8JUV4)
  UDP-alpha-D-glucose + 2 NAD(+) + H2O = UDP-alpha-D-glucuronate + 2 NADH + 3 H(+) [RHEA:23596]

Pathway: UDP-alpha-D-glucuronate biosynthesis (nucleotide-sugar biosynthesis) in Drosophila mauritiana.
